A KEGG organism pathway
Organism: Dechloromonas aquae (Prokaryotes > Bacteria > Betaproteobacteria > Dechloromonas)
Projected from a reference pathway through KEGG orthologs, so not all of it need apply to this organism.
Only part of this genome's gene assignments is listed here.

[Genes]
  htpG (VX159_10110): molecular chaperone HtpG [K04079]

Name of this pathway: Protein processing in endoplasmic reticulum - Dechloromonas aquae
KEGG pathway daj04141
Class: Genetic Information Processing > Folding, sorting and degradation

The endoplasmic reticulum (ER) is a subcellular organelle where proteins are folded with the help of lumenal chaperones. Newly synthesized peptides enter the ER via the sec61 pore and are glycosylated. Correctly folded proteins are packaged into transport vesicles that shuttle them to the Golgi complex. Misfolded proteins are retained within the ER lumen in complex with molecular chaperones. Proteins that are terminally misfolded bind to BiP and are directed toward degradation through the proteasome in a process called ER-associated degradation (ERAD). Accumulation of misfolded proteins in the ER causes ER stress and activates a signaling pathway called the unfolded protein response (UPR). In certain severe situations, however, the protective mechanisms activated by the UPR are not sufficient to restore normal ER function and cells die by apoptosis.
